Organism: 'Nostoc azollae' 0708. Proteins placed by automatic annotation (unreviewed entries).

Sub-pathway: D-glyceraldehyde 3-phosphate and acetaldehyde from 2-deoxy-alpha-D-ribose 1-phosphate
Step 2 of 2: deoxyribose-phosphate aldolase (EC 4.1.2.4). Genes: deoC (Aazo_2538, D7DYV5)
  2-deoxy-D-ribose 5-phosphate = D-glyceraldehyde 3-phosphate + acetaldehyde [RHEA:12821]

Pathway: 2-deoxy-D-ribose 1-phosphate degradation (carbohydrate degradation) in 'Nostoc azollae' 0708.
